Pathway: Butanoate metabolism - Pseudoxanthomonas japonensis
KEGG pathway pjp00650
Organism: Pseudoxanthomonas japonensis (Prokaryotes > Bacteria > other Gammaproteobacteria > Pseudoxanthomonas)
The steps and any description are KEGG's general ones. This genome's genes are matched to them by orthology.
Only part of this genome's gene assignments is listed here.
Class: Metabolism > Carbohydrate metabolism

Ketone body biosynthesis, acetyl-CoA => acetoacetate/3-hydroxybutyrate/acetone (module M00088, partly present)
Step 1: Acetyl-CoA <=> Acetoacetyl-CoA. 2 Acetyl-CoA <=> CoA + Acetoacetyl-CoA (R00238, EC 2.3.1.9). Catalysed by acetyl-CoA C-acetyltransferase: LAG73_09280, LAG73_18535.
Step 2: Acetoacetyl-CoA + Acetyl-CoA => (S)-3-Hydroxy-3-methylglutaryl-CoA. Reaction R01978.
Step 3: (S)-3-Hydroxy-3-methylglutaryl-CoA => Acetoacetate + Acetyl-CoA. (S)-3-Hydroxy-3-methylglutaryl-CoA <=> Acetyl-CoA + Acetoacetate (R01360, EC 4.1.3.4). Catalysed by hydroxymethylglutaryl-CoA lyase: LAG73_09360.
Step 4: Acetoacetate <=> (R)-3-Hydroxybutanoate. (R)-3-Hydroxybutanoate + NAD+ <=> Acetoacetate + NADH + H+ (R01361, EC 1.1.1.30). Catalysed by 3-hydroxybutyrate dehydrogenase: LAG73_05280.
Step 5: From the product of step 3: Acetoacetate => Acetone. Reaction R01366.

Further reactions
  Succinate semialdehyde => Succinate. Succinate semialdehyde + NAD+ + H2O <=> Succinate + NADH + H+ (R00713, EC 1.2.1.16). Catalysed by succinate-semialdehyde dehydrogenase / glutarate-semialdehyde dehydrogenase: LAG73_10795.
  Succinate semialdehyde => Succinate. Succinate semialdehyde + NADP+ + H2O <=> Succinate + NADPH + H+ (R00714, EC 1.2.1.16, 1.2.1.79). Catalysed by succinate-semialdehyde dehydrogenase / glutarate-semialdehyde dehydrogenase: LAG73_10795.
  Acetoacetate <=> Acetoacetyl-CoA. Succinyl-CoA + Acetoacetate <=> Succinate + Acetoacetyl-CoA (R00410, EC 2.8.3.5). Catalysed by 3-oxoacid CoA-transferase subunit A: LAG73_14125; 3-oxoacid CoA-transferase subunit B: LAG73_14120.
  Succinate <=> Fumarate. Quinone + Succinate <=> Hydroquinone + Fumarate (R02164, EC 1.3.5.1). Catalysed by succinate dehydrogenase flavoprotein subunit: sdhA (LAG73_05600); succinate dehydrogenase iron-sulfur subunit: LAG73_05605; succinate dehydrogenase cytochrome b subunit: sdhC (LAG73_05590); succinate dehydrogenase membrane anchor subunit: sdhD (LAG73_05595).
  Pyruvate => (S)-2-Acetolactate. (S)-2-Acetolactate + CO2 <=> 2 Pyruvate (R00226, EC 2.2.1.6). Catalysed by acetolactate synthase I/II/III large subunit: ilvG (LAG73_14770); acetolactate synthase II small subunit: LAG73_14775.
  Crotonoyl-CoA => Butanoyl-CoA. Butanoyl-CoA + NAD+ <=> Crotonoyl-CoA + NADH + H+ (R01171, EC 1.3.1.44). Catalysed by enoyl-[acyl-carrier protein] reductase / trans-2-enoyl-CoA reductase (NAD+): LAG73_17665.
  Crotonoyl-CoA <=> (S)-3-Hydroxybutanoyl-CoA. (S)-3-Hydroxybutanoyl-CoA <=> Crotonoyl-CoA + H2O (R03026, EC 4.2.1.150, 4.2.1.17). Catalysed by short-chain-enoyl-CoA hydratase: LAG73_04245; 3-hydroxyacyl-CoA dehydrogenase / enoyl-CoA hydratase / 3-hydroxybutyryl-CoA epimerase: LAG73_10080.
  (S)-3-Hydroxybutanoyl-CoA <=> Acetoacetyl-CoA. (S)-3-Hydroxybutanoyl-CoA + NAD+ <=> Acetoacetyl-CoA + NADH + H+ (R01975, EC 1.1.1.35). Catalysed by 3-hydroxyacyl-CoA dehydrogenase / enoyl-CoA hydratase / 3-hydroxybutyryl-CoA epimerase: LAG73_10080; 3-hydroxyacyl-CoA dehydrogenase: LAG73_08325.
  (S)-3-Hydroxybutanoyl-CoA <=> (R)-3-Hydroxybutanoyl-CoA (R03276, EC 5.1.2.3). Catalysed by 3-hydroxyacyl-CoA dehydrogenase / enoyl-CoA hydratase / 3-hydroxybutyryl-CoA epimerase: LAG73_10080.
  (R)-3-Hydroxybutanoyl-CoA <=> Acetoacetyl-CoA. (R)-3-Hydroxybutanoyl-CoA + NADP+ <=> Acetoacetyl-CoA + NADPH + H+ (R01977, EC 1.1.1.36). Catalysed by acetoacetyl-CoA reductase: LAG73_09735, phbB (LAG73_09745).
  (R)-3-Hydroxybutanoyl-CoA <=> Poly-beta-hydroxybutyrate. n (R)-3-Hydroxybutanoyl-CoA <=> Poly-beta-hydroxybutyrate + n CoA (R04254, EC 2.3.1.304). Catalysed by poly[(R)-3-hydroxyalkanoate] polymerase subunit PhaC: LAG73_05300; poly[(R)-3-hydroxyalkanoate] polymerase subunit PhaE: phaE (LAG73_05295).
  Poly-beta-hydroxybutyrate <=> (R)-3-((R)-3-Hydroxybutanoyloxy)butanoate. Poly-beta-hydroxybutyrate + H2O <=> Poly[(R)-3-hydroxybutanoate]x + (R)-3-((R)-3-Hydroxybutanoyloxy)butanoate (R05118, EC 3.1.1.75). Catalysed by poly(3-hydroxybutyrate) depolymerase: phaZ (LAG73_11840).
  (R)-3-((R)-3-Hydroxybutanoyloxy)butanoate <=> (R)-3-Hydroxybutanoate. (R)-3-((R)-3-Hydroxybutanoyloxy)butanoate + H2O <=> 2 (R)-3-Hydroxybutanoate (R00048, EC 3.1.1.22). Catalysed by hydroxybutyrate-dimer hydrolase: LAG73_05285.
  Succinyl-CoA <=> Succinate. Succinyl-CoA + Acetate <=> Acetyl-CoA + Succinate (R10343, EC 2.8.3.18). Catalysed by succinyl-CoA:acetate CoA-transferase: LAG73_00825.
